L-valine degradation in Embleya hyalina

Class: Amino-acid degradation. Proteins placed by automatic annotation (unreviewed entries).

Member: 3-hydroxyisobutyrate dehydrogenase (EC 1.1.1.31). Genes: EHYA_05394 (A0A401YSU7)
  3-hydroxy-2-methylpropanoate + NAD(+) = 2-methyl-3-oxopropanoate + NADH + H(+) [RHEA:17681]
Member: valine dehydrogenase (NAD(+)) (EC 1.4.1.23). Genes: vdh (EHYA_02068, A0A401YIF5)
  L-valine + NAD(+) + H2O = 3-methyl-2-oxobutanoate + NH4(+) + NADH + H(+) [RHEA:30763]
